Organism: Caulobacter vibrioides NA1000. Proteins placed by automatic annotation (unreviewed entries).

Sub-pathway: XMP from IMP
Step 1 of 1: IMP dehydrogenase (EC 1.1.1.205). Genes: guaB (CCNA_01689, A0A0H3C768)
  IMP + NAD(+) + H2O = XMP + NADH + H(+) [RHEA:11708]

Pathway: XMP biosynthesis via de novo pathway (purine metabolism) in Caulobacter vibrioides NA1000.
